Organism: Desulfotignum phosphitoxidans DSM 13687. Proteins placed by automatic annotation (unreviewed entries).

Sub-pathway: L-homocysteine from S-adenosyl-L-homocysteine
Step 1 of 1: adenosylhomocysteinase (EC 3.13.2.1). Genes: ahcY (Dpo_12c01050, S0G0V2)
  S-adenosyl-L-homocysteine + H2O = L-homocysteine + adenosine [RHEA:21708]

Pathway: L-homocysteine biosynthesis (amino-acid biosynthesis) in Desulfotignum phosphitoxidans DSM 13687.
